IMP biosynthesis via de novo pathway in Proteus mirabilis HI4320

Class: Purine metabolism. Proteins placed by automatic annotation (unreviewed entries).

Sub-pathway: N(1)-(5-phospho-D-ribosyl)glycinamide from 5-phospho-alpha-D-ribose 1-diphosphate
Step 1 of 2: amidophosphoribosyltransferase (EC 2.4.2.14). Genes: purF (PMI1783, B4EZF1)
  5-phospho-beta-D-ribosylamine + L-glutamate + diphosphate = 5-phospho-alpha-D-ribose 1-diphosphate + L-glutamine + H2O [RHEA:14905]
Step 2 of 2: phosphoribosylamine--glycine ligase (EC 6.3.4.13). Genes: purD (PMI2769, B4EYT3)
  5-phospho-beta-D-ribosylamine + glycine + ATP = N(1)-(5-phospho-beta-D-ribosyl)glycinamide + ADP + phosphate + H(+) [RHEA:17453]

Sub-pathway: N(2)-formyl-N(1)-(5-phospho-D-ribosyl)glycinamide from N(1)-(5-phospho-D-ribosyl)glycinamide (10-formyl THF route)
Step 1 of 1: phosphoribosylglycinamide formyltransferase 1 (EC 2.1.2.2). Genes: purN (PMI1576, B4EY90)
  N(1)-(5-phospho-beta-D-ribosyl)glycinamide + (6R)-10-formyltetrahydrofolate = N(2)-formyl-N(1)-(5-phospho-beta-D-ribosyl)glycinamide + (6S)-5,6,7,8-tetrahydrofolate + H(+) [RHEA:15053]

Sub-pathway: 5-amino-1-(5-phospho-D-ribosyl)imidazole from N(2)-formyl-N(1)-(5-phospho-D-ribosyl)glycinamide
Step 1 of 2: phosphoribosylformylglycinamidine synthase (EC 6.3.5.3). Genes: purL (PMI1875, B4EZW3)
  N(2)-formyl-N(1)-(5-phospho-beta-D-ribosyl)glycinamide + L-glutamine + ATP + H2O = 2-formamido-N(1)-(5-O-phospho-beta-D-ribosyl)acetamidine + L-glutamate + ADP + phosphate + H(+) [RHEA:17129]

Sub-pathway: 5-amino-1-(5-phospho-D-ribosyl)imidazole-4-carboxylate from 5-amino-1-(5-phospho-D-ribosyl)imidazole (N5-CAIR route)
Step 1 of 2: 5-(carboxyamino)imidazole ribonucleotide synthase (EC 6.3.4.18). Genes: purK (PMI2162, B4F1N0)
  5-amino-1-(5-phospho-beta-D-ribosyl)imidazole + hydrogencarbonate + ATP = 5-carboxyamino-1-(5-phospho-D-ribosyl)imidazole + ADP + phosphate + 2 H(+) [RHEA:19317]
Step 2 of 2: 5-(carboxyamino)imidazole ribonucleotide mutase (EC 5.4.99.18). Genes: purE (PMI2161, B4F1M9)
  5-carboxyamino-1-(5-phospho-D-ribosyl)imidazole + H(+) = 5-amino-1-(5-phospho-D-ribosyl)imidazole-4-carboxylate [RHEA:13193]

Sub-pathway: 5-amino-1-(5-phospho-D-ribosyl)imidazole-4-carboxamide from 5-amino-1-(5-phospho-D-ribosyl)imidazole-4-carboxylate
Step 2 of 2: adenylosuccinate lyase (EC 4.3.2.2). Genes: purB (PMI0886, B4EVG0)
  N(6)-(1,2-dicarboxyethyl)-AMP = fumarate + AMP [RHEA:16853]
  (2S)-2-[5-amino-1-(5-phospho-beta-D-ribosyl)imidazole-4-carboxamido]succinate = 5-amino-1-(5-phospho-beta-D-ribosyl)imidazole-4-carboxamide + fumarate [RHEA:23920]

Sub-pathway: formate from 10-formyl-5,6,7,8-tetrahydrofolate
Step 1 of 1: formyltetrahydrofolate deformylase (EC 3.5.1.10). Genes: purU (PMI1493, B4EXS6)
  (6R)-10-formyltetrahydrofolate + H2O = (6S)-5,6,7,8-tetrahydrofolate + formate + H(+) [RHEA:19833]

Not placed at a step:
Other members. Genes: PMI0627 (B4ESW7)
